Pexpansum (Penicillium-GEMs): Reactions with no subsystem (part 5 of 10)
Organism: Penicillium expansum
2413 reactions and 1760 genes.

- (S)-1-pyrroline-5-carboxylate + H+ + H2O ⇌ L-glutamate-5-semialdehyde in the CCO-CYTOSOL. no name SPONTPRO-RXN, encoded by unknown gene.
- 2-oxoglutarate + N6,N6,N6-trimethyl-L-lysine + oxygen → 3-hydroxy-N6,N6,N6-trimethyl-L-lysine + CO2 + succinate in the CCO-CYTOSOL. no name ENZRXN66-2691, encoded by 341687.
- 2-oxoglutarate + 2,4-dichlorophenoxyacetate + oxygen → 2,4-dichlorophenol + CO2 + glyoxylate + succinate in the CCO-CYTOSOL. 2,4-dichlorophenoxyacetate alpha-ketoglutarate dioxygenase, encoded by 331454 or 443871.
- ATP + L-phenylalanine + a tRNAphe → AMP + an L-phenylalanyl-[tRNAphe] + diphosphate in the CCO-CYTOSOL. no name PHES-ENZRXN, encoded by 371475.
- L-phenylalanine → ammonium + trans-cinnamate in the CCO-CYTOSOL. no name ENZRXN-20074, encoded by 373683 or 413527.
- ATP + CoA + trans-cinnamate → AMP + (E)-cinnamoyl-CoA + diphosphate in the CCO-CYTOSOL. no name ENZRXN-21202, encoded by 398119.
- trans-cinnamate + H+ ⇌ CO2 + styrene in the CCO-CYTOSOL. no name ENZRXN-23591, encoded by 348567.
- oxygen + L-phenylalanine → CO2 + 2-phenylacetamide + H2O in the CCO-CYTOSOL. no name PHENYLALANINE-2-MONOOXYGENASE-RXN, encoded by 371089.
- 2-phenylacetamide + H2O ⇌ ammonium + phenylacetate in the CCO-CYTOSOL. no name RXN-12492, encoded by 350077.
- NADH + oxygen + phenylacetate + H+ → 2-hydroxyphenylacetate + NAD+ + H2O in the CCO-CYTOSOL. no name RXN-12489, encoded by 355365 or 379603 or 421352.
- ATP + CoA + phenylacetate → AMP + phenylacetyl-CoA + diphosphate in the CCO-CYTOSOL. no name ENZRXN-12716, encoded by 373471.
- 6-aminopenicillanate + phenylacetyl-CoA → CoA + penicillin G + H+ in the CCO-CYTOSOL. no name ENZRXN-24243, encoded by 429332.
- oxygen + L-phenylalanine + H2O → ammonia + hydrogen peroxide + 2-oxo-3-phenylpropanoate + H+ in the CCO-CYTOSOL. no name RXN-17130, encoded by 395309.
- 2 ATP + L-phenylalanine + L-serine → 2 ADP + cyclo(L-Phe-L-Ser) + 2 H+ + 2 phosphate in the CCO-CYTOSOL. no name ENZRXN-23079, encoded by 389584.
- NAD+ + prephenate → CO2 + NADH + 4-hydroxyphenylpyruvate in the CCO-CYTOSOL. no name ENZRXN-21870, encoded by 374321.
- oxygen + 4-hydroxyphenylpyruvate → CO2 + homogentisate in the CCO-CYTOSOL. no name ENZRXN-12555, encoded by 443825 or 366769 or 394111 or 442551.
- NADP+ + prephenate ⇌ CO2 + NADPH + 4-hydroxyphenylpyruvate in the CCO-CYTOSOL. no name PREPHENATE-DEHYDROGENASE-NADP+-RXN, encoded by 374321.
- NADH + H+ + 4-hydroxyphenylpyruvate → 3-(4-hydroxyphenyl)lactate + NAD+ in the CCO-CYTOSOL. no name ENZRXN-14623, encoded by 346866.
- chorismate + L-glutamine → anthranilate + L-glutamate + H+ + pyruvate in the CCO-CYTOSOL. no name ANTHRANSYN-ENZRXN, encoded by 334792 and (373531 or 375609).
- anthranilate + 5-phospho-alpha-D-ribose 1-diphosphate → N-(5-phosphoribosyl)-anthranilate + diphosphate in the CCO-CYTOSOL. no name ENZRXN0-6543, encoded by 375678.
- N-(5-phosphoribosyl)-anthranilate → 1-(o-carboxyphenylamino)-1'-deoxyribulose 5'-phosphate in the CCO-CYTOSOL. no name ENZRXN-2621, encoded by 334792.
- 1-(o-carboxyphenylamino)-1'-deoxyribulose 5'-phosphate + H+ → CO2 + (1S,2R)-1-C-(indol-3-yl)glycerol 3-phosphate + H2O in the CCO-CYTOSOL. no name ENZRXN-3684, encoded by 334792.
- (1S,2R)-1-C-(indol-3-yl)glycerol 3-phosphate + L-serine ⇌ D-glyceraldehyde 3-phosphate + L-tryptophan + H2O in the CCO-CYTOSOL. no name ENZRXN-2664, encoded by 376136.
- D-sedoheptulose 7-phosphate + D-glyceraldehyde 3-phosphate ⇌ D-erythrose 4-phosphate + beta-D-fructofuranose 6-phosphate in the CCO-CYTOSOL. no name TRANSALDOLB-ENZRXN, encoded by 372698.
- glycerone phosphate + D-erythrose 4-phosphate ⇌ D-sedoheptulose-1,7-bisphosphate in the CCO-CYTOSOL. no name ENZRXN-13736, encoded by 324537.
- D-erythrose 4-phosphate + D-xylulose 5-phosphate ⇌ beta-D-fructofuranose 6-phosphate + D-glyceraldehyde 3-phosphate in the CCO-CYTOSOL. no name ENZRXN-167, encoded by 377005.
- ATP + beta-D-fructofuranose 6-phosphate → ADP + fructose 1,6-bisphosphate + H+ in the CCO-CYTOSOL. no name ENZRXN-13679, encoded by 371074.
- fructose 1,6-bisphosphate ⇌ glycerone phosphate + D-glyceraldehyde 3-phosphate in the CCO-CYTOSOL. no name ENZRXN-13905, encoded by 324537.
- glycerone phosphate + 2-iminosuccinate → phosphate + quinolinate + 2 H2O in the CCO-CYTOSOL. no name ENZRXN-13365, no gene assigned.
- glycerone phosphate → methylglyoxal + phosphate in the CCO-CYTOSOL. no name METHGLYSYN-ENZRXN, no gene assigned.
- methylglyoxal + NADPH + H+ → (S)-lactaldehyde + NADP+ in the CCO-CYTOSOL. no name METHYLGLYREDUCT-ENZRXN, encoded by 374304 or 374305.
- an acyl-[acyl-carrier protein] + glycerone phosphate → a holo-[acyl-carrier protein] + 1-acylglycerone 3-phosphate in the CCO-CYTOSOL. glycerol-3-phosphate acyltransferase, encoded by 375734.
- D-glyceraldehyde 3-phosphate ⇌ glycerone phosphate in the CCO-CYTOSOL. no name ENZRXN-13908, encoded by 355590.
- glycerone phosphate + oleoyl-CoA → CoA + 1-oleoyl-2-lyso-glycerone phosphate in the CCO-CYTOSOL. no name ENZRXN-22412, encoded by 375734.
- 1-oleoyl-2-lyso-glycerone phosphate + NADPH + H+ → 1-oleyl-2-lyso-phosphatidate + NADP+ in the CCO-CYTOSOL. no name ENZRXN-22321, encoded by 354438.
- glycerone phosphate + NADH + H+ → sn-glycerol 3-phosphate + NAD+ in the CCO-CYTOSOL. no name ENZRXN-17576, encoded by 331667.
- sn-glycerol 3-phosphate + NADP+ ⇌ L-glyceraldehyde 3-phosphate + NADPH + H+ in the CCO-CYTOSOL. no name ENZRXN0-6578, encoded by 364513.
- sn-glycerol 3-phosphate + H2O → glycerol + phosphate in the CCO-CYTOSOL. sn-glycerol-3-phosphate phosphohydrolase, encoded by 377414.
- glycerol + oxygen → dihydroxyacetone + hydrogen peroxide in the CCO-CYTOSOL. alcohol oxidase, encoded by 376343.
- glycerol + NADP+ ⇌ dihydroxyacetone + NADPH + H+ in the CCO-CYTOSOL. no name GLYCEROL-2-DEHYDROGENASE-NADP+-RXN, encoded by 375657.
- ATP + dihydroxyacetone → ADP + glycerone phosphate + H+ in the CCO-CYTOSOL. no name ENZRXN-19799, encoded by 218924.
- glycerol + oxygen → D-glyceraldehyde + hydrogen peroxide in the CCO-CYTOSOL. alcohol oxidase, encoded by 376343.
- ATP + D-glyceraldehyde → ADP + D-glyceraldehyde 3-phosphate + H+ in the CCO-CYTOSOL. no name TRIOKINASE-RXN, encoded by 218924.
- keto-D-ribose 5-phosphate + D-glyceraldehyde 3-phosphate + L-glutamine → L-glutamate + H+ + pyridoxal 5'-phosphate + phosphate + 3 H2O in the CCO-CYTOSOL. glutamine amidotransferase subunit PdxT, encoded by 339900 and 372961.
- D-glyceraldehyde 3-phosphate + NAD+ + phosphate ⇌ 1,3-bisphospho-D-glycerate + NADH + H+ in the CCO-CYTOSOL. no name ENZRXN66-2375, encoded by 372496.
- ATP + 3-phospho-D-glycerate ⇌ ADP + 1,3-bisphospho-D-glycerate in the CCO-CYTOSOL. no name PHOSGLYCPHOS-ENZRXN, encoded by 395232.
- 1,3-bisphospho-D-glycerate + NADPH + H+ → D-glyceraldehyde 3-phosphate + NADP+ + phosphate in the CCO-CYTOSOL. no name ENZRXN-19349, encoded by 372496.
- glycerol + NADP+ ⇌ D-glyceraldehyde + NADPH + H+ in the CCO-CYTOSOL. no name ENZRXN-22131, encoded by 373838.
- D-glyceraldehyde + NADH → glycerol + NAD+ in the CCO-CYTOSOL. NAD-dependent alcohol dehydrogenase, encoded by 354085 or 392239.
- ATP + glycerol → ADP + sn-glycerol 3-phosphate in the CCO-CYTOSOL. ATP:glycerol 3-phosphotransferase, encoded by 375752 or 382733.
- a cis-vaccenoyl-[acp] + sn-glycerol 3-phosphate → a holo-[acyl-carrier protein] + 1-cis-vaccenoylglycerol-3-phosphate in the CCO-CYTOSOL. no name ENZRXN0-7988, encoded by 374656.
- an acyl-[acyl-carrier protein] + sn-glycerol 3-phosphate → a holo-[acyl-carrier protein] + a lyso-phospholipid in the CCO-CYTOSOL. glycerol-3-phosphate acyltransferase, encoded by 375734.
- a lyso-phospholipid + H2O → 1-acyl-sn-glycerol + phosphate in the CCO-CYTOSOL. phosphatidate phosphatase, encoded by 373823.
- a CDP-diacylglycerol + sn-glycerol 3-phosphate → CMP + 1-(3-sn-phosphatidyl)-sn-glycerol 3-phosphate + H+ in the CCO-CYTOSOL. no name ENZRXN-1807, encoded by 382181.
- sn-glycerol 3-phosphate + a palmitoyl-[acp] → 1-palmitoylglycerol 3-phosphate + a holo-[acyl-carrier protein] in the CCO-CYTOSOL. no name ENZRXN0-7990, encoded by 374656.
- glycerol + NAD+ → dihydroxyacetone + NADH + H+ in the CCO-CYTOSOL. no name ENZRXN-4641, encoded by 395277.
- ATP + glycerol → ADP + sn-glycerol 3-phosphate + H+ in the CCO-CYTOSOL. no name ENZRXN-2804, encoded by 375752 or 382733.
- fructose 1,6-bisphosphate + H2O → beta-D-fructofuranose 6-phosphate + phosphate in the CCO-CYTOSOL. no name ENZRXN0-7743, encoded by 385824.
- alpha-D-glucosamine 6-phosphate + H2O ⇌ ammonium + beta-D-fructofuranose 6-phosphate in the CCO-CYTOSOL. no name GLUCOSAMINE-6-P-DEAMIN-ENZRXN, encoded by 376045.
- D-glucopyranose 6-phosphate ⇌ beta-D-fructofuranose 6-phosphate in the CCO-CYTOSOL. D-glucose-6-phosphate aldose-ketose-isomerase, encoded by 374245.
- alpha-D-glucose 6-phosphate ⇌ beta-D-fructofuranose 6-phosphate in the CCO-CYTOSOL. alpha-D-glucose 6-phosphate ketol-isomerase, encoded by 374245.
- beta-D-fructofuranose 6-phosphate ⇌ beta-D-glucose 6-phosphate in the CCO-CYTOSOL. beta-D-glucose 6-phosphate ketol-isomerase, encoded by 374245.
- alpha-D-glucose 6-phosphate ⇌ beta-D-glucose 6-phosphate in the CCO-CYTOSOL. no name ENZRXN-17852, encoded by 374245 or 437181.
- D-mannopyranose 6-phosphate ⇌ beta-D-fructofuranose 6-phosphate in the CCO-CYTOSOL. no name ENZRXN-9441, encoded by 377044.
- D-mannitol 1-phosphate + NAD+ ⇌ beta-D-fructofuranose 6-phosphate + NADH + H+ in the CCO-CYTOSOL. no name ENZRXN-2942, encoded by 384094.
- beta-D-fructofuranose 6-phosphate ⇌ alpha-D-mannopyranose 6-phosphate in the CCO-CYTOSOL. D-mannose-6-phosphate aldose-ketose-isomerase, encoded by 377044.
- alpha-D-mannopyranose 6-phosphate ⇌ beta-D-mannopyranose 6-phosphate in the CCO-CYTOSOL. no name ENZRXN-22046, encoded by 437181.
- alpha-D-mannose 1-phosphate ⇌ alpha-D-mannopyranose 6-phosphate in the CCO-CYTOSOL. D-mannose 6-phosphate 1,6-phosphomutase, encoded by 372003.
- beta-D-fructofuranose 6-phosphate + L-glutamine → alpha-D-glucosamine 6-phosphate + L-glutamate in the CCO-CYTOSOL. glucosamine-fructose-6-phosphate aminotransferase, encoded by 372029 or 411372.
- ATP + beta-D-fructofuranose 6-phosphate → ADP + beta-D-fructose 2,6-bisphosphate + H+ in the CCO-CYTOSOL. no name ENZRXN66-768, encoded by 373106.
- beta-D-fructose 2,6-bisphosphate + H2O → beta-D-fructose-2-phosphate + phosphate in the CCO-CYTOSOL. no name _3.1.3.54-RXN, encoded by 371648.
- beta-D-fructose 2,6-bisphosphate + H2O → beta-D-fructofuranose 6-phosphate + phosphate in the CCO-CYTOSOL. no name ENZRXN66-178, encoded by 373878.
- ATP + 8,10,16-trimethyl-3-oxooctadeca-4,8,12,14,16-pentaenoyl-[acp] + NADPH + L-tryptophan → a holo-[acyl-carrier protein] + AMP + prochaetoglobosin I + NADP+ + diphosphate + H2O in the CCO-CYTOSOL. no name ENZRXN-23438, encoded by 378616 or 423468.
- prochaetoglobosin I + 2 NADPH + 2 oxygen + 2 H+ → cytoglobosin D + 2 NADP+ + 2 H2O in the CCO-CYTOSOL. no name ENZRXN-23475, encoded by 378611.
- dimethylallyl diphosphate + L-tryptophan → 4-(3-methylbut-2-enyl)-L-tryptophan + diphosphate in the CCO-CYTOSOL. no name ENZRXN-17790, encoded by 391637.
- 4-(3-methylbut-2-enyl)-L-tryptophan + S-adenosyl-L-methionine → S-adenosyl-L-homocysteine + 4-(3-methylbut-2-enyl)-L-abrine + 2 H+ in the CCO-CYTOSOL. no name ENZRXN-17734, encoded by 415399.
- ATP + L-tryptophan + a tRNAtrp → AMP + an L-tryptophanyl-[tRNAtrp] + diphosphate in the CCO-CYTOSOL. no name TRPS-ENZRXN, encoded by 343819.
- oxygen + L-tryptophan → N-formylkynurenine in the CCO-CYTOSOL. no name ENZRXN-7746, encoded by 415255.
- N-formylkynurenine + H2O → L-kynurenine + formate + H+ in the CCO-CYTOSOL. no name ENZRXN-7322, encoded by 411200.
- L-kynurenine + NADPH + oxygen + H+ → 3-hydroxy-L-kynurenine + NADP+ + H2O in the CCO-CYTOSOL. no name ENZRXN-8326, encoded by 371768.
- 3-hydroxy-L-kynurenine + H2O → 3-hydroxyanthranilate + L-alanine + H+ in the CCO-CYTOSOL. no name ENZRXN66-4424, encoded by 374310.
- 3-hydroxyanthranilate + oxygen → aminocarboxymuconate semialdehyde + H+ in the CCO-CYTOSOL. no name ENZRXN-17814, encoded by 378007.
- aminocarboxymuconate semialdehyde + H+ → (2Z,4E)-2-amino-6-oxohexa-2,4-dienoate + CO2 in the CCO-CYTOSOL. no name ENZRXN-16791, encoded by 408896.
- L-kynurenine + H2O → anthranilate + L-alanine + H+ in the CCO-CYTOSOL. no name ENZRXN-16789, encoded by 343976 or 374309.
- anthranilate + 2 ATP + L-tryptophan → 2 ADP + (R)-benzodiazepinedione + H+ + 2 phosphate in the CCO-CYTOSOL. no name ENZRXN-23002, encoded by 404890 or 407778.
- NADPH + oxygen + L-tryptophan → N-hydroxy-L-tryptophan + NADP+ + H2O in the CCO-CYTOSOL. CYP79B1, encoded by 327433.
- H+ + L-tryptophan → CO2 + tryptamine in the CCO-CYTOSOL. no name ENZRXN-8282, encoded by 391280.
- oxygen + tryptamine + H2O → ammonium + hydrogen peroxide + indole acetaldehyde in the CCO-CYTOSOL. no name ENZRXN-16773, encoded by 388136.
- indole-3-ethanol + NADP+ ⇌ indole acetaldehyde + NADPH + H+ in the CCO-CYTOSOL. no name _1.1.1.191-RXN, encoded by 376080 or 394022.
- indole acetaldehyde + NAD+ + H2O → indole-3-acetate + NADH + 2 H+ in the CCO-CYTOSOL. no name ENZRXN66-5921, encoded by 374511.
- chorismate → isochorismate in the CCO-CYTOSOL. no name ENZRXN-14753, encoded by 415225.
- isochorismate → salicylate + pyruvate in the CCO-CYTOSOL. no name ENZRXN-17353, encoded by 415225.
- salicylate + NADH + oxygen + 2 H+ → CO2 + catechol + NAD+ + H2O in the CCO-CYTOSOL. no name ENZRXN-15584, encoded by 405282.
- 2,3-dihydroxybenzoate + H+ ⇌ CO2 + catechol in the CCO-CYTOSOL. no name O-PYROCATECHUATE-DECARBOXYLASE-RXN, encoded by 373881.
- catechol + oxygen → cis,cis-muconate + 2 H+ in the CCO-CYTOSOL. no name ENZRXN-16125, encoded by 406860.
- chorismate → 4-hydroxybenzoate_CCO-CYTOSOL + pyruvate in the CCO-CYTOSOL. no name CHORPYRLY-RXN, encoded by unknown gene.
- 4-hydroxybenzoate_CCO-CYTOSOL + an all-trans-polyisoprenyl diphosphate → a 4-hydroxy-3-polyprenylbenzoate + diphosphate in the CCO-CYTOSOL. polyisopentenylpyrolinate:4-hydroxybenzoate nonaprenyltransferase, encoded by 416421.
- 4-hydroxybenzoate_CCO-CYTOSOL + an isoprenoid diphosphate ⇌ a 4-hydroxy-3-polyprenylbenzoate + diphosphate in the CCO-CYTOSOL. no name ENZRXN-20156, encoded by 416421.
- 2-iminosuccinate + H+ + H2O ⇌ ammonium + oxaloacetate in the CCO-CYTOSOL. no name RXN-9771, no gene assigned.
- 2 an oxidized c-type cytochrome + L-gulono-1,4-lactone → L-ascorbate + 2 a reduced c-type cytochrome + 3 H+ in the CCO-CYTOSOL. no name ENZRXN-24287, encoded by 337799 or 395012.
- ATP + H+ + sulfate ⇌ adenosine 5'-phosphosulfate + diphosphate in the CCO-CYTOSOL. no name ENZRXN-13108, encoded by 378140.
- adenosine 5'-phosphosulfate + phosphate → ADP + H+ + sulfate in the CCO-CYTOSOL. no name ENZRXN-13110, encoded by 377929.
- 8-amino-7-oxononanoate + L-lysine → (S)-2-amino-6-oxohexanoate + 7,8-diaminopelargonate in the CCO-CYTOSOL. no name ENZRXN8J2-2535, encoded by 373669.
- ATP + L-lysine + a tRNAlys → AMP + an L-lysyl-[tRNAlys] + diphosphate in the CCO-CYTOSOL. no name LYSS-ENZRXN, encoded by 402791.
- ATP + a cytidine34 in tRNAIle2 + L-lysine → AMP + a lysidine34 in tRNAIle2 + diphosphate + 2 H+ in the CCO-CYTOSOL. no name ENZRXN0-2501, encoded by 384640.
- oxygen + L-saccharopine + H2O → (S)-2-amino-6-oxohexanoate + L-glutamate + hydrogen peroxide in the CCO-CYTOSOL. no name ENZRXN-18494, encoded by 242035 or 342289 or 377150 or 437463 or 440543.
- 3-benzyl-3,6 -bis(cysteinylglycine)- 6-(hydroxymethyl)-diketopiperazine + 2 H2O → 3-benzyl-3,6 -bis(cysteinyl)- 6-(hydroxymethyl)-diketopiperazine + 2 glycine in the CCO-CYTOSOL. no name ENZRXN-23083, encoded by 372449.
- 2-hydroxyethyldisulfide + 2 glutathione → 2 2-mercaptoethanol + glutathione disulfide in the CCO-CYTOSOL. no name ENZRXN0-7207, encoded by 344745 or 371357 or 371404 or 400557.
- glutathione + H2O → L-cysteinyl-glycine + L-glutamate in the CCO-CYTOSOL. no name ENZRXN-23137, encoded by 374946 or 393415.
- L-cysteinyl-glycine + H2O → L-cysteine + glycine in the CCO-CYTOSOL. no name ENZRXN0-7631, encoded by 388759.
- ATP + L-cysteine + a tRNAcys → AMP + an L-cysteinyl-[tRNAcys] + diphosphate in the CCO-CYTOSOL. no name CYSS-ENZRXN, encoded by 415665.
- L-cysteine + an [L-cysteine desulfurase] → L-alanine + an S-sulfanyl-[L-cysteine desulfurase] in the CCO-CYTOSOL. no name ENZRXN-23145, encoded by 376773.
- hercynine + L-cysteine + oxygen → S-(hercyn-2-yl)-L-cysteine S-oxide + H2O in the CCO-CYTOSOL. no name ENZRXN-23077, encoded by 412370.
- NADPH + nitrate + H+ → NADP+ + nitrite + H2O in the CCO-CYTOSOL. no name ENZRXN-14313, encoded by 377093.
- NADH + nitrate + H+ → NAD+ + nitrite + H2O in the CCO-CYTOSOL. no name ENZRXN-1302, encoded by 414737.
- D-ribulose 5-phosphate → aldehydo-D-arabinose 5-phosphate in the CCO-CYTOSOL. no name DARAB5PISOM-ENZRXN, encoded by 394398.
- D-ribulose 5-phosphate ⇌ D-xylulose 5-phosphate in the CCO-CYTOSOL. no name RIBULP3EPIM-ENZRXN, encoded by 376727.
- phosphate + D-xylulose 5-phosphate → acetyl phosphate + D-glyceraldehyde 3-phosphate + H2O in the CCO-CYTOSOL. no name ENZRXN-13924, encoded by 374013.
- ATP + D-ribulose 5-phosphate → ADP + D-ribulose-1,5-bisphosphate + H+ in the CCO-CYTOSOL. no name ENZRXN-13719, no gene assigned.
- D-ribulose-1,5-bisphosphate + oxygen → 2-phosphoglycolate + 3-phospho-D-glycerate + 2 H+ in the CCO-CYTOSOL. D-ribulose-1,5-bisphosphate cleaving dioxygenase, no gene assigned.
- 2-phospho-D-glycerate ⇌ 3-phospho-D-glycerate in the CCO-CYTOSOL. no name ENZRXN-5065, encoded by 159678.
- 3-phospho-D-glycerate + NAD+ → 3-phospho-hydroxypyruvate + NADH + H+ in the CCO-CYTOSOL. no name ENZRXN66-448, encoded by 373969.
- CO2 + D-ribulose-1,5-bisphosphate + H2O → 2 3-phospho-D-glycerate + 2 H+ in the CCO-CYTOSOL. no name ENZRXN-122, no gene assigned.
- NADH + H+ + D-ribulose 5-phosphate → 1-deoxy-D-xylulose 5-phosphate + NAD+ + H2O in the CCO-CYTOSOL. no name ENZRXN0-7922, encoded by 427375.
- 27-O-demethyl-rifamycin SV + S-adenosyl-L-methionine → S-adenosyl-L-homocysteine + rifamycin SV + H+ in the CCO-CYTOSOL. no name ENZRXN-15203, encoded by 372538.
- a 2-[(3S)-3-amino-3-carboxypropyl]-L-histidine-[translation elongation factor 2] + 4 S-adenosyl-L-methionine → 4 S-adenosyl-L-homocysteine + a diphthine methyl ester-[translation elongation factor 2] + 3 H+ in the CCO-CYTOSOL. no name ENZRXN-23050, encoded by 372139.
- a uridine2791 in 21S rRNA + S-adenosyl-L-methionine → a 2'-O-methyluridine2791 in 21S rRNA + S-adenosyl-L-homocysteine + H+ in the CCO-CYTOSOL. no name RXN-11580, encoded by 375103.
- a guanine46 in tRNA + S-adenosyl-L-methionine → S-adenosyl-L-homocysteine + an N7-methylguanine46 in tRNA in the CCO-CYTOSOL. no name ENZRXN0-2922, encoded by 375696.
- H+ + S-adenosyl-L-methionine → CO2 + S-adenosyl 3-(methylthio)propylamine in the CCO-CYTOSOL. no name ENZRXN-11862, encoded by 186305.
- a cytosine32 in tRNAthr + S-adenosyl-L-methionine → S-adenosyl-L-homocysteine + an N3-methylcytosine32 in tRNAthr in the CCO-CYTOSOL. S-adenosyl-L-methionine:tRNAThr (cytosine32-N3)-methyltransferase, encoded by 371750.
- dopamine + S-adenosyl-L-methionine → S-adenosyl-L-homocysteine + 3-methoxytyramine + H+ in the CCO-CYTOSOL. no name ENZRXN6666-4125, encoded by 373462 or 376863.
- 2 a reduced [2Fe-2S] ferredoxin + 2 S-adenosyl-L-methionine + 2 a sulfurated + a [2-oxoglutarate-dehydrogenase E2 protein] N6-octanoyl-L-lysine → 2 5'-deoxyadenosine + 2 L-methionine + 2 an oxidized [2Fe-2S] ferredoxin + a [2-oxoglutarate dehydrogenase E2 protein] N6-lipoyl-L-lysine + 2 an unsulfurated in the CCO-CYTOSOL. no name ENZRXN-22146, encoded by 389192.
- a cytosine2278 in 25S rRNA + S-adenosyl-L-methionine → a 5-methylcytosine2278 in 25S rRNA + S-adenosyl-L-homocysteine + H+ in the CCO-CYTOSOL. no name ENZRXN3O-11522, encoded by 389561.
- a cytosine2870 in 25S rRNA + S-adenosyl-L-methionine → a 5-methylcytosine2870 in 25S rRNA + S-adenosyl-L-homocysteine + H+ in the CCO-CYTOSOL. no name ENZRXN3O-11521, encoded by 372473.
- a [glycine-cleavage complex H protein] N6-octanoyl-L-lysine + 2 a reduced [2Fe-2S] ferredoxin + 2 S-adenosyl-L-methionine + 2 a sulfurated → 2 5'-deoxyadenosine + 2 L-methionine + 2 an oxidized [2Fe-2S] ferredoxin + a [glycine-cleavage complex H protein] N6-lipoyl-L-lysine + 2 an unsulfurated in the CCO-CYTOSOL. no name ENZRXN-22144, encoded by 389192.
- a cytosine in DNA + S-adenosyl-L-methionine → a 5-methylcytosine in DNA + S-adenosyl-L-homocysteine + H+ in the CCO-CYTOSOL. no name ENZRXN0-2081, encoded by 345069.
- a [protein] C-terminal S-farnesyl-L-cysteine + S-adenosyl-L-methionine → S-adenosyl-L-homocysteine + a [protein] C-terminal S-farnesyl-L-cysteine methyl ester in the CCO-CYTOSOL. no name ENZRXN-13307, encoded by 370452.
- an 18S rRNA pseudouridine1191 + S-adenosyl-L-methionine → an 18S rRNA N1-methylpseudouridine1191 + S-adenosyl-L-homocysteine + H+ in the CCO-CYTOSOL. no name RXN-13327, encoded by 270605.
- S-adenosyl-L-methionine + an N2-methylguanine26 in tRNA → S-adenosyl-L-homocysteine + H+ + an N2dimethylguanine26 in tRNA in the CCO-CYTOSOL. no name ENZRXN-19193, encoded by 372052.
- a guanine26 in tRNA + 2 S-adenosyl-L-methionine → 2 S-adenosyl-L-homocysteine + 2 H+ + an N2dimethylguanine26 in tRNA in the CCO-CYTOSOL. no name ENZRXN-19194, encoded by 372052.
- adenine2142 in 25S rRNA + S-adenosyl-L-methionine → N1-methyladenine2142 in 25S rRNA + S-adenosyl-L-homocysteine + H+ in the CCO-CYTOSOL. no name RXN-14549, encoded by 204323.
- adenine645 in 25S rRNA + S-adenosyl-L-methionine → N1-methyladenine645 in 25S rRNA + S-adenosyl-L-homocysteine + H+ in the CCO-CYTOSOL. no name RXN-14550, encoded by 378667.
- a demethylated ubiquinol + S-adenosyl-L-methionine → S-adenosyl-L-homocysteine + H+ + an ubiquinol in the CCO-CYTOSOL. no name RXN-11758, encoded by 373180.
- dihydrodemethylsterigmatocystin + S-adenosyl-L-methionine → S-adenosyl-L-homocysteine + dihydrosterigmatocystin + H+ in the CCO-CYTOSOL. no name ENZRXN-15081, encoded by 371551.
- 2 a reduced [2Fe-2S] ferredoxin + 2 S-adenosyl-L-methionine + 2 a sulfurated + a [pyruvate dehydrogenase E2 protein] N6-octanoyl-L-lysine → 2 5'-deoxyadenosine + 2 L-methionine + 2 an oxidized [2Fe-2S] ferredoxin + a [pyruvate dehydrogenase E2 protein] N6-lipoyl-L-lysine + 2 an unsulfurated in the CCO-CYTOSOL. no name ENZRXN-22145, encoded by 389192.
- 3,5-dihydroxyanisole + S-adenosyl-L-methionine → S-adenosyl-L-homocysteine + 3,5-dimethoxyphenol + H+ in the CCO-CYTOSOL. no name ENZRXN-20635, encoded by 360118.
- a uracil2843 in 25S rRNA + S-adenosyl-L-methionine → an N3-methyluracil2843 in 25S rRNA + S-adenosyl-L-homocysteine + H+ in the CCO-CYTOSOL. no name ENZRXN3O-11523, encoded by 443426.
- a uracil2634 in 25S rRNA + S-adenosyl-L-methionine → an N3-methyluracil2634 in 25S rRNA + S-adenosyl-L-homocysteine + H+ in the CCO-CYTOSOL. no name ENZRXN3O-11524, encoded by 439899.
- a guanine1575 in 18S tRNA + S-adenosyl-L-methionine → S-adenosyl-L-homocysteine + an N7-methylguanine1575 in 18S rRNA in the CCO-CYTOSOL. no name ENZRXN3O-11520, encoded by 372023.
- a guanine26 in tRNA + S-adenosyl-L-methionine → S-adenosyl-L-homocysteine + H+ + an N2-methylguanine26 in tRNA in the CCO-CYTOSOL. no name ENZRXN-19195, encoded by 372052.
- trans-aconitate + S-adenosyl-L-methionine → S-adenosyl-L-homocysteine + (E)-3-(methoxycarbonyl)pent-2-enedioate in the CCO-CYTOSOL. no name ENZRXN0-3461, encoded by 372193.
- L-histidine + S-adenosyl-L-methionine → S-adenosyl-L-homocysteine + Nalpha-methyl-L-histidine + H+ in the CCO-CYTOSOL. no name RXN-14438, encoded by 374786.
- 3'-O-demethyl-4'-N-demethyl-staurosporine + S-adenosyl-L-methionine → 3'-O-demethyl-staurosporine + S-adenosyl-L-homocysteine + H+ in the CCO-CYTOSOL. no name ENZRXN-16982, encoded by 372538.
- a cytosine34 in tRNA precursor + S-adenosyl-L-methionine → a 5 methylcytosine34 in tRNA precursor + S-adenosyl-L-homocysteine + H+ in the CCO-CYTOSOL. no name ENZRXN-18376, encoded by 175415.
- an L-1-phosphatidylethanolamine + S-adenosyl-L-methionine → S-adenosyl-L-homocysteine + a phosphatidyl-N-methylethanolamine in the CCO-CYTOSOL. S-adenosyl-L-methionine:phosphatidylethanolamine N-methyltransferase, encoded by 370816.
- a phosphatidyl-N-methylethanolamine + S-adenosyl-L-methionine → S-adenosyl-L-homocysteine + a phosphatidyl-N-dimethylethanolamine + H+ in the CCO-CYTOSOL. no name ENZRXN-19325, encoded by 352320.
- 4'-O-demethylrebeccamycin + S-adenosyl-L-methionine → S-adenosyl-L-homocysteine + rebeccamycin + H+ in the CCO-CYTOSOL. no name ENZRXN-16888, encoded by 372538.
- 24-methylenelophenol + S-adenosyl-L-methionine → S-adenosyl-L-homocysteine + 24-ethylidenelophenol + H+ in the CCO-CYTOSOL. no name ENZRXN-5763, encoded by 220990.
- showacene + S-adenosyl-L-methionine → S-adenosyl-L-homocysteine + 3,20-dimethyl-1,2,21,22-tetradehydro-2,3,20,21-tetrahydrobotryococcene + H+ in the CCO-CYTOSOL. showacene c-methyltransferase, encoded by 220990.
- trichosetin + S-adenosyl-L-methionine → S-adenosyl-L-homocysteine + equisetin + H+ in the CCO-CYTOSOL. no name ENZRXN-23880, encoded by 374624.
- N5-methyl--tetrahydropteroyl tri-L-glutamate + L-homocysteine → tetrahydropteroyl tri-L-glutamate + L-methionine in the CCO-CYTOSOL. no name ENZRXN-703, encoded by 374164.
- an N5-methyl-tetrahydrofolate + L-homocysteine → L-methionine + tetrahydropteroyl mono-L-glutamate in the CCO-CYTOSOL. 5-methyltetrahydrofolate:L-homocysteine S-methyltransferase, encoded by 374164.
- L-cystathionine → (2Z)-2-aminobut-2-enoate + L-cysteine + H+ in the CCO-CYTOSOL. no name ENZRXN-8804, encoded by 374651.
- 3'-phosphoadenylyl-sulfate + a reduced thioredoxin → adenosine 3',5'-bisphosphate + an oxidized thioredoxin + 2 H+ + sulfite in the CCO-CYTOSOL. no name ENZRXN-13140, encoded by 275829.
- CTP + a reduced thioredoxin → dCTP + an oxidized thioredoxin + H2O in the CCO-CYTOSOL. ribonucleoside-triphosphate reductase, encoded by 374819.
- ATP + a reduced thioredoxin → dATP + an oxidized thioredoxin + H2O in the CCO-CYTOSOL. ribonucleoside-triphosphate reductase, encoded by 374819.
- GTP + a reduced thioredoxin → dGTP + an oxidized thioredoxin + H2O in the CCO-CYTOSOL. ribonucleoside-triphosphate reductase, encoded by 374819.
- 15S-hydroxypentaenoate + oxygen → lipoxin B4 in the CCO-CYTOSOL. no name ENZRXN66-19786, encoded by 443335.
- 15S-hydroxypentaenoate + oxygen → lipoxin A4 in the CCO-CYTOSOL. no name ENZRXN66-19787, encoded by 443335.
- ATP + L-glutamine + L-aspartate + H2O → AMP + L-asparagine + L-glutamate + diphosphate + H+ in the CCO-CYTOSOL. no name ENZRXN-13921, encoded by 374114.
- L-asparagine + tRNAasn + ATP → AMP + an L-asparaginyl-[tRNAasn] + diphosphate in the CCO-CYTOSOL. no name ASNS-ENZRXN, encoded by 371244 or 409706.
- L-asparagine + H2O → ammonium + L-aspartate in the CCO-CYTOSOL. no name ASPARAGHYDA-ENZRXN, encoded by 376267 or 402773 or 410029 or 378337 or 378368.
- ammonium + ATP + L-aspartate → AMP + L-asparagine + diphosphate + H+ in the CCO-CYTOSOL. no name ENZRXN0-6318, encoded by 402215.
- L-aspartate → ammonium + fumarate in the CCO-CYTOSOL. no name ASPARTASE-ENZRXN, encoded by 404071.
- tRNAasp + ATP + L-aspartate → AMP + an L-aspartyl-[tRNAasp] + diphosphate in the CCO-CYTOSOL. no name ASPS-ENZRXN, encoded by 371296 or 374393 or 379017.
- ATP + L-aspartate + L-citrulline → AMP + L-arginino-succinate + diphosphate + H+ in the CCO-CYTOSOL. no name ENZRXN3O-1591, encoded by 370916.
- L-arginino-succinate → L-arginine + fumarate in the CCO-CYTOSOL. no name ARGSUCCINLYA-ENZRXN, encoded by 378257.
- ATP + L-aspartate → ADP + L-aspartyl-4-phosphate in the CCO-CYTOSOL. no name ENZRXN-6802, encoded by 373961.
- L-aspartyl-4-phosphate + NADPH + H+ → L-aspartate-semialdehyde + NADP+ + phosphate in the CCO-CYTOSOL. no name ENZRXN-12386, encoded by 378481 or 415502.
- L-aspartate-semialdehyde + NADPH → L-homoserine + NADP+ in the CCO-CYTOSOL. L-homoserine:NADP+ oxidoreductase, encoded by 403922.
- L-aspartate-semialdehyde + NADH → L-homoserine + NAD+ in the CCO-CYTOSOL. L-homoserine:NAD+ oxidoreductase, encoded by 403922.
- carbamoyl phosphate + L-aspartate → N-carbamoyl-L-aspartate + H+ + phosphate in the CCO-CYTOSOL. no name ENZRXN66-580, encoded by 376601.
- N-carbamoyl-L-aspartate + H+ → (S)-dihydroorotate + H2O in the CCO-CYTOSOL. no name ENZRXN66-204, encoded by 376601.
- (S)-dihydroorotate + NAD+ → NADH + orotate + H+ in the CCO-CYTOSOL. no name ENZRXN8J2-1849, encoded by 374379.
- L-aspartate + oxygen + H2O → ammonia + hydrogen peroxide + oxaloacetate in the CCO-CYTOSOL. L-aspartic acid:oxygen oxidoreductase (deaminating), encoded by 373813.
- ATP + L-glutamine + a tRNAgln → AMP + an L-glutaminyl-[tRNAgln] + diphosphate in the CCO-CYTOSOL. no name ENZRXN-15097, encoded by 371918.
- L-glutamine + phosphoribulosylformimino-AICAR-phosphate → 5-amino-1-(5-phospho-D-ribosyl)imidazole-4-carboxamide + D-erythro-imidazole-glycerol-phosphate + L-glutamate + H+ in the CCO-CYTOSOL. Imidazole glycerol phosphate synthase cyclase subunit (EC 4.1.3.-), encoded by 375101 or 375100.
- D-erythro-imidazole-glycerol-phosphate → imidazole acetol-phosphate + H2O in the CCO-CYTOSOL. no name IMIDPHOSDEHYD-ENZRXN, encoded by 373548.
- ATP + L-glutamine + UTP + H2O → ADP + CTP + L-glutamate + 2 H+ + phosphate in the CCO-CYTOSOL. no name ENZRXN66-367, encoded by 373611.
- CTP + H2O → CMP + diphosphate + H+ in the CCO-CYTOSOL. no name RXN0-383, encoded by 373964 or 389994.
- CTP + O-phosphoethanolamine + H+ → CDP-ethanolamine + diphosphate in the CCO-CYTOSOL. no name ENZRXN-13702, encoded by 373995.
- ATP + 2 CTP + a tRNA precursor ⇌ 3 diphosphate + a tRNA containing a 3' CCA end in the CCO-CYTOSOL. no name ENZRXN0-1606, encoded by 402927.
- L-glutamine + 5-phospho-alpha-D-ribose 1-diphosphate + H2O → 5-phospho-beta-D-ribosylamine + L-glutamate + diphosphate in the CCO-CYTOSOL. no name PRPPAMIDOTRANS-ENZRXN, encoded by 427586.
- 2 ATP + L-glutamine + hydrogencarbonate + H2O → 2 ADP + carbamoyl phosphate + L-glutamate + 2 H+ + phosphate in the CCO-CYTOSOL. no name ENZRXN66-581, encoded by 376601 or (372779 and 374272).
- carbamoyl phosphate + L-ornithine ⇌ L-citrulline + H+ + phosphate in the CCO-CYTOSOL. no name ENZRXN-841, encoded by 374141.
- L-glutamine + H2O → ammonium + L-glutamate in the CCO-CYTOSOL. no name ENZRXN0-2802, encoded by 371362.
- ATP + D-glucosamine → ADP + alpha-D-glucosamine 6-phosphate in the CCO-CYTOSOL. ATP:D-glucosamine 6-phosphotransferase, encoded by 375924 or 375925.
- a 5,10-methylene-tetrahydrofolate + NADH + H+ → an N5-methyl-tetrahydrofolate + NAD+ in the CCO-CYTOSOL. no name ENZRXN-9627, encoded by 338031.
- a 5,10-methylene-tetrahydrofolate + NAD+ → a 5,10-methenyltetrahydrofolate + NADH in the CCO-CYTOSOL. 5,10-methylenetetrahydrofolate:NAD+ oxidoreductase, encoded by 377869.
- ammonium + ATP + nicotinate adenine dinucleotide → AMP + NAD+ + diphosphate + H+ in the CCO-CYTOSOL. no name NAD-SYNTH-NH3-ENZRXN, no gene assigned.
- ATP + H+ + 5-phospho-alpha-D-ribose 1-diphosphate → 1-(5-phospho-beta-D-ribosyl)-ATP + diphosphate in the CCO-CYTOSOL. no name ENZRXN-13371, encoded by 374922.
- 1-(5-phospho-beta-D-ribosyl)-ATP + H2O → 1-(5-phospho-beta-D-ribosyl)-AMP + diphosphate + 2 H+ in the CCO-CYTOSOL. no name ENZRXN-13373, encoded by 357677.
- 1-(5-phospho-beta-D-ribosyl)-AMP + H2O → 1-(5-phospho-beta-D-ribosyl)-5-[(5-phosphoribosylamino)methylideneamino]imidazole-4-carboxamide in the CCO-CYTOSOL. no name ENZRXN-13374, encoded by 357677.
- 1-(5-phospho-beta-D-ribosyl)-5-[(5-phosphoribosylamino)methylideneamino]imidazole-4-carboxamide → phosphoribulosylformimino-AICAR-phosphate in the CCO-CYTOSOL. no name ENZRXN-2787, encoded by 373352.
- ATP + nicotinate + 5-phospho-alpha-D-ribose 1-diphosphate + H2O → ADP + beta-nicotinate D-ribonucleotide + diphosphate + phosphate in the CCO-CYTOSOL. no name NICOTINATEPRIBOSYLTRANS-ENZRXN, encoded by 375183.
- oxygen + H2O + xanthine → hydrogen peroxide + urate in the CCO-CYTOSOL. no name ENZRXN-17004, encoded by 375771.
- oxygen + urate + H2O → 5-hydroxyisourate + hydrogen peroxide in the CCO-CYTOSOL. no name ENZRXN-3328, encoded by 374352.
- NAD+ + H2O + xanthine ⇌ NADH + H+ + urate in the CCO-CYTOSOL. no name ENZRXN-17934, encoded by 375771.
- FMNH2 + oxygen + thymine → (Z)-2-methylureidoacrylate peracid + FMN + H+ in the CCO-CYTOSOL. no name ENZRXN-20207, encoded by 419074.
- L-histidinol-phosphate + H2O → histidinol + phosphate in the CCO-CYTOSOL. no name ENZRXN0-7740, encoded by 378858.
- histidinol + NAD+ ⇌ histidinal + NADH + H+ in the CCO-CYTOSOL. no name ENZRXN-13381, encoded by 357677.
- histidinal + NAD+ + H2O → L-histidine + NADH + 2 H+ in the CCO-CYTOSOL. no name HISTALDEHYD-ENZRXN, encoded by 357677.
- ATP + L-histidine + a tRNAhis → AMP + an L-histidyl-[tRNAhis] + diphosphate in the CCO-CYTOSOL. no name HISS-ENZRXN, encoded by 375493.
- histidinol + 2 NAD+ + H2O → L-histidine + 2 NADH + 3 H+ in the CCO-CYTOSOL. no name RXN-8001, encoded by 357677 or 430204.
- malonyl-CoA + H+ + a stearoyl-[acp] → a 3-oxo-arachidoyl-[acp] + CO2 + CoA in the CCO-CYTOSOL. no name ENZRXN1G-332, encoded by 373313.
- a lignoceroyl-[acp] + malonyl-CoA + H+ → a 3-oxo-cerotoyl-[acp] + CO2 + CoA in the CCO-CYTOSOL. no name ENZRXN-16075, encoded by 373313.
- an oxidized electron-transfer flavoprotein + H+ + myristoyl-CoA → 2-trans-tetradecenoyl-CoA + a reduced electron-transfer flavoprotein in the CCO-CYTOSOL. no name ENZRXN-21370, encoded by 326276 or 349850.
- 2-trans-tetradecenoyl-CoA + H2O → (S)-3-hydroxytetradecanoyl-CoA in the CCO-CYTOSOL. trans-tetradec-2-enoyl-CoA hydratase, encoded by 436088 or 361647.
- (S)-3-hydroxytetradecanoyl-CoA + NAD+ → 3-oxo-myristoyl-CoA + NADH + H+ in the CCO-CYTOSOL. no name RXN-12507, encoded by 378914 or 401760.
- CoA + 3-oxo-myristoyl-CoA → acetyl-CoA + lauroyl-CoA in the CCO-CYTOSOL. lauroyl-CoA acetyl-CoA acyltransferase, encoded by 338158 or 376965.
- lauroyl-CoA + H2O → CoA + laurate + H+ in the CCO-CYTOSOL. no name ENZRXN-15171, encoded by 372387.
- dodecanal + NAD+ + H2O ⇌ laurate + NADH + 2 H+ in the CCO-CYTOSOL. no name ENZRXN-23855, encoded by 374511.
- ATP + CoA + laurate → AMP + lauroyl-CoA + diphosphate in the CCO-CYTOSOL. no name RXN-16393, encoded by 372925 or 378780 or 415011.
- glycyl-peptide + myristoyl-CoA ⇌ CoA + N-tetradecanoylglycyl-peptide in the CCO-CYTOSOL. no name _2.3.1.97-RXN, encoded by 368239 or 378982.
- ethanol + oleate + H+ ⇌ ethyl oleate + H2O in the CCO-CYTOSOL. no name ENZRXN-20431, encoded by 363240 or 379737 or 401919 or 405741 or 413266 or 420803 or 422581 or 445742.
- (S)-malate + NAD+ → CO2 + NADH + pyruvate in the CCO-CYTOSOL. no name ENZRXN-23983, encoded by 365710.
- ATP + ethanolamine → ADP + O-phosphoethanolamine + H+ in the CCO-CYTOSOL. no name ENZRXN-7947, encoded by 258255.
- an acyl-CoA + a 2-monoglyceride ⇌ CoA + a 1,2-diacyl-sn-glycerol in the CCO-CYTOSOL. no name _2-ACYLGLYCEROL-O-ACYLTRANSFERASE-RXN, encoded by 378039.
- an acyl-[acyl-carrier protein] + a 1,2-diacyl-sn-glycerol → a holo-[acyl-carrier protein] + a triglyceride in the CCO-CYTOSOL. 1-acylglycerol-3-phosphate acyltransferase, encoded by 325020 or 390381.
- a triglyceride + H2O → a 1,2-diacyl-sn-glycerol + a fatty acid in the CCO-CYTOSOL. triacylglycerol acylhydrolase, encoded by 372501.
- a 1,2-diacyl-sn-glycerol + H2O → 1-acyl-sn-glycerol + a fatty acid in the CCO-CYTOSOL. 1,2-diacyl-sn-glycerol acylhydrolase, encoded by 372501.
- a CDP-diacylglycerol + an L-1-phosphatidyl-sn-glycerol → a cardiolipin + CMP in the CCO-CYTOSOL. CDP-diacylglycerol:phosphatidylglycerol 3-phosphatidyltransferase, encoded by 382181.
- an L-1-phosphatidyl-sn-glycerol + H2O → a 1,2-diacyl-sn-glycerol + sn-glycerol 3-phosphate in the CCO-CYTOSOL. phosphatidylglycerol cholinephosphohydrolase, encoded by 370332.
- a 1,2-diacyl-sn-glycerol 3-phosphate + H2O → a 1,2-diacyl-sn-glycerol + phosphate in the CCO-CYTOSOL. no name ENZRXN66-7444, encoded by 372239.
- a 1-acyl-sn-glycerol 3-phosphate + a long-chain acyl-CoA ⇌ CoA + a 1,2-diacyl-sn-glycerol 3-phosphate in the CCO-CYTOSOL. no name RXN-16066, no gene assigned.
- NAD+ + a primary alcohol ⇌ an aldehyde + NADH + H+ in the CCO-CYTOSOL. no name ENZRXN-21760, encoded by 354085.
- an (R)-2-hydroxycarboxylate + NADP+ ⇌ a 2-oxo carboxylate + NADPH + H+ in the CCO-CYTOSOL. no name ENZRXN-20912, encoded by 372264.
- N-acetyl-L-ornithine + H2O → acetate + L-ornithine in the CCO-CYTOSOL. no name ENZRXN-1341, encoded by 434090.
- L-ornithine + H+ → CO2 + putrescine in the CCO-CYTOSOL. no name ENZRXN3O-1335, encoded by 339067.
- 2 H+ + urea + H2O → 2 ammonium + CO2 in the CCO-CYTOSOL. no name ENZRXN-1448, encoded by 379160.
- urea ⇌ cyanamide + H2O in the CCO-CYTOSOL. no name CYANAMIDE-HYDRATASE-RXN, encoded by 354183.
- ATP + CO2 + urea + H2O → ADP + urea-1-carboxylate + 2 H+ + phosphate in the CCO-CYTOSOL. no name ENZRXN3O-319, encoded by 352890.
- urea-1-carboxylate + 3 H+ + H2O → 2 ammonium + 2 CO2 in the CCO-CYTOSOL. no name ENZRXN3O-933, encoded by 382656.
- epoxyfarnesyl-5,7-dihydroxy-4,6-dimethylphthalide → preandiloid A in the CCO-CYTOSOL. no name ENZRXN-23352, encoded by 399846.
- phenylglyoxylate + H+ → benzaldehyde + CO2 in the CCO-CYTOSOL. no name ENZRXN-2565, encoded by 365976 or 409857 or 436540.
- 3-hydroxyechinenone + oxygen → adonirubin + H2O in the CCO-CYTOSOL. no name ENZRXN-13032, encoded by 376261.